114527.3 (emmamglass/ProbioticsAndWomensHealth): Valine, leucine and isoleucine degradation
Organism: Mogibacterium diversum
9 reactions and 3 genes.
The model file names no subsystems; reactions are grouped by the subsystem or pathway that their identifiers have in BiGG, VMH, KEGG or MetaCyc, so a group may be only a fragment of its pathway.
Gene identifiers with a prefix, such as mdv:C5Q96_05340, appear to be sequence matches in KEGG and can belong to other species.

- 2-methyl-3-hydroxy-butyryl-CoA + NAD <-> 2-Methylacetoacetyl-CoA + NADH + H+ in the cytosol. (2S,3S)-3-hydroxy-2-methylbutanoyl-CoA:NAD+ oxidoreductase (EC 1.1.1.178, 1.1.1.35), encoded by mdv:C5Q96_05340.
- (2R)-3-hydroxy-2-methylpropanoate + NAD <-> (2S)-2-methyl-3-oxopropanoate + NADH + H+ in the cytosol. 3-Hydroxy-2-methylpropanoate:NAD+ oxidoreductase (EC 1.1.1.31, 1.1.1.35), encoded by mdv:C5Q96_05340.
- Methacrylyl-CoA + H2O <-> (S)-3-Hydroxyisobutyryl-CoA in the cytosol. (S)-3-Hydroxyisobutyryl-CoA hydro-lyase (EC 4.2.1.17), encoded by dex:HWD60_13890.
- Dimethylacryloyl-CoA + H2O <-> 3-Hydroxyisovaleryl-CoA in the cytosol. Enoyl-Coa Hydratase, 3-Hydroxyisovaleryl-Coa Forming (EC 4.2.1.17), encoded by dex:HWD60_13890.
- 2-methyl-3-hydroxy-butyryl-CoA <-> Tiglyl-CoA + H2O in the cytosol. Unsaturated Acyl-Coa Hydratase (EC 4.2.1.17), encoded by dex:HWD60_13890.
- 4MOP + TPP + H+ <-> 3-Methyl-1-hydroxybutyl-TPP + CO2 in the cytosol. 3-methyl-2-oxobutanoate dehydrogenase, 4-Methyl-2-oxopentanoate transforming (EC 1.2.4.4), encoded by stq:Spith_2022.
- 3MOP + TPP + H+ <-> 2-Methyl-1-hydroxybutyl-TPP + CO2 in the cytosol. 3-methyl-2-oxobutanoate dehydrogenase, 3-Methyl-2-oxopentanoate transforming (EC 1.2.4.4), encoded by stq:Spith_2022.
- 2-Methyl-1-hydroxypropyl-TPP + Lipoamide <-> TPP + S-(2-Methylpropionyl)-dihydrolipoamide in the cytosol. 3-methyl-2-oxobutanoate dehydrogenase, 2-Methyl-1-hydroxypropyl-ThPP transforming (EC 1.2.4.4), encoded by stq:Spith_2022.
- TPP + H+ + 3-Methyl-2-oxobutanoate <-> CO2 + 2-Methyl-1-hydroxypropyl-TPP in the cytosol. 3-methyl-2-oxobutanoate dehydrogenase (EC 1.2.4.4), encoded by stq:Spith_2022.

Genes: mdv:C5Q96_05340, dex:HWD60_13890, stq:Spith_2022